XMP biosynthesis via de novo pathway in Streptomyces scopuliridis RB72

Class: Purine metabolism. Proteins placed by automatic annotation (unreviewed entries).

Sub-pathway: XMP from IMP
Step 1 of 1: IMP dehydrogenase (EC 1.1.1.205). Genes: guaB (Y717_01355, A0A2T7T4K5)
  IMP + NAD(+) + H2O = XMP + NADH + H(+) [RHEA:11708]
